Myo-inositol degradation into D-glucuronate in Eremothecium cymbalariae DBVPG#7215

Class: Polyol metabolism. Proteins placed by automatic annotation (unreviewed entries).

Sub-pathway: D-glucuronate from myo-inositol
Step 1 of 1: inositol oxygenase (EC 1.13.99.1). Genes: Ecym_1426 (G8JM83)
  myo-inositol + O2 = D-glucuronate + H2O + H(+) [RHEA:23696]
